Butanoate metabolism - Macrococcoides canis
KEGG pathway mcak00650
Organism: Macrococcoides canis (Prokaryotes > Bacteria > Bacilli > Macrococcoides)
Derived from the reference map by orthology, which does not show that the pathway is active here.
Class: Metabolism > Carbohydrate metabolism

[Reactions]
- Succinate semialdehyde => Succinate. Succinate semialdehyde + NAD+ + H2O <=> Succinate + NADH + H+ (R00713, EC 1.2.1.16). Catalysed by succinate-semialdehyde dehydrogenase / glutarate-semialdehyde dehydrogenase: davD (MCCS_02750).
- Succinate semialdehyde => Succinate. Succinate semialdehyde + NADP+ + H2O <=> Succinate + NADPH + H+ (R00714, EC 1.2.1.16, 1.2.1.79). Catalysed by succinate-semialdehyde dehydrogenase / glutarate-semialdehyde dehydrogenase: davD.
- Succinate <=> Fumarate. Quinone + Succinate <=> Hydroquinone + Fumarate (R02164, EC 1.3.5.1). Catalysed by succinate dehydrogenase flavoprotein subunit: frdA (MCCS_17180); succinate dehydrogenase iron-sulfur subunit: frdB (MCCS_17170); succinate dehydrogenase cytochrome b subunit: sdhC (MCCS_17190).
- Pyruvate => Acetyl-CoA. Acetyl-CoA + Formate <=> CoA + Pyruvate (R00212, EC 2.3.1.54). Catalysed by formate C-acetyltransferase: pflB (MCCS_06350).
- Pyruvate => (S)-2-Acetolactate. (S)-2-Acetolactate + CO2 <=> 2 Pyruvate (R00226, EC 2.2.1.6). Catalysed by acetolactate synthase I/II/III large subunit: alsS (MCCS_00110).
- (S)-2-Acetolactate => (R)-Acetoin. (S)-2-Acetolactate <=> (R)-Acetoin + CO2 (R02948, EC 4.1.1.5). Catalysed by acetolactate decarboxylase: alsD (MCCS_00120).
- (R)-Acetoin <=> (R,R)-Butane-2,3-diol. (R,R)-Butane-2,3-diol + NAD+ <=> (R)-Acetoin + NADH + H+ (R02946, EC 1.1.1.4). Catalysed by meso-butanediol dehydrogenase / (S,S)-butanediol dehydrogenase / diacetyl reductase: budC (MCCS_05200).
- Diacetyl => (R)-Acetoin. (R)-Acetoin + NAD+ <=> Diacetyl + NADH + H+ (R02855, EC 1.1.1.303). Catalysed by meso-butanediol dehydrogenase / (S,S)-butanediol dehydrogenase / diacetyl reductase: budC.
- Diacetyl => (S)-Acetoin. Diacetyl + NADH + H+ <=> (S)-Acetoin + NAD+ (R09078, EC 1.1.1.304). Catalysed by meso-butanediol dehydrogenase / (S,S)-butanediol dehydrogenase / diacetyl reductase: budC.
- (S)-Acetoin <=> (S,S)-Butane-2,3-diol. (S,S)-Butane-2,3-diol + NAD+ <=> (S)-Acetoin + NADH + H+ (R03707, EC 1.1.1.76). Catalysed by meso-butanediol dehydrogenase / (S,S)-butanediol dehydrogenase / diacetyl reductase: budC.
- Pyruvate => Acetyl-CoA. 2 Reduced ferredoxin + Acetyl-CoA + CO2 + 2 H+ <=> 2 Oxidized ferredoxin + Pyruvate + CoA (R01196, EC 1.2.7.11). Catalysed by 2-oxoglutarate/2-oxoacid ferredoxin oxidoreductase subunit alpha: korA (MCCS_11150); 2-oxoglutarate/2-oxoacid ferredoxin oxidoreductase subunit beta: korB (MCCS_11160).
- meso-2,3-Butanediol <=> (R)-Acetoin. meso-2,3-Butanediol + NAD+ <=> (R)-Acetoin + NADH + H+ (R10505, EC 1.1.1.-). Catalysed by meso-butanediol dehydrogenase / (S,S)-butanediol dehydrogenase / diacetyl reductase: budC.
